Citric Acid Cycle in Leisingera daeponensis DSM 23529
Subsystem of EMBL GEMs Leisingera daeponensis DSM 23529, a genome-scale metabolic model of Leisingera daeponensis DSM 23529. It holds 9 reactions and 11 genes.
The model file names no subsystems; reactions are grouped by the subsystem or pathway that their identifiers have in BiGG, VMH, KEGG or MetaCyc, so a group may be only a fragment of its pathway.

reaction | equation | compartment | EC | gene rule | PMID
AKGDb: Oxoglutarate dehydrogenase (dihydrolipoamide S-succinyltransferase) | Coenzyme A + S Succinyldihydrolipoamide → Succinyl-CoA + Dihydrolipoamide | cytosol | 2.3.1.61 | WP_027244596.1 | -
SUCOAS: Succinyl-CoA synthetase (ADP-forming) | ATP + Coenzyme A + Succinate ⇌ ADP + Phosphate + Succinyl-CoA | cytosol | 6.2.1.5 | (WP_008553345.1 and WP_008557941.1) or (WP_008556852.1 and WP_008557941.1) | -
FUM: Fumarase | Fumarate + H2O ⇌ L-Malate | cytosol | 4.2.1.2 | WP_008555107.1 | -
MDH: Malate dehydrogenase | L-Malate + Nicotinamide adenine dinucleotide ⇌ H+ + Nicotinamide adenine dinucleotide - reduced + Oxaloacetate | cytosol | 1.1.1.37 | WP_008557495.1 | -
CS: Citrate synthase | Acetyl-CoA + H2O + Oxaloacetate → Citrate + Coenzyme A + H+ | cytosol | 2.3.3.3 | WP_008556539.1 | -
ACONT: Aconitase | Citrate ⇌ Isocitrate | cytosol | 4.2.1.3 | WP_027244048.1 or WP_027246109.1 or WP_084204414.1 | -
ACONTb: Aconitase (half-reaction B, Isocitrate hydro-lyase) | Cis-Aconitate + H2O ⇌ Isocitrate | cytosol | 4.2.1.3 | WP_027244048.1 or WP_027246109.1 or WP_084204414.1 | -
ICDHyr: Isocitrate dehydrogenase (NADP) | Isocitrate + Nicotinamide adenine dinucleotide phosphate ⇌ 2-Oxoglutarate + CO2 + Nicotinamide adenine dinucleotide phosphate - reduced | cytosol | 1.1.1.42 | WP_027244537.1 | -
ACONTa: Aconitase (half-reaction A, Citrate hydro-lyase) | Citrate ⇌ Cis-Aconitate + H2O | cytosol | 4.2.1.3 | WP_027244048.1 or WP_027246109.1 or WP_084204414.1 | -

Genes: WP_027244048.1, WP_027246109.1, WP_084204414.1, WP_027244596.1, WP_008556539.1, WP_008555107.1, WP_027244537.1, WP_008557495.1, WP_008553345.1, WP_008557941.1, WP_008556852.1